Glycerol degradation via glycerol kinase pathway in Metschnikowia bicuspidata

Class: Polyol metabolism. Proteins placed by automatic annotation (unreviewed entries).

Other members. Genes: METBISCDRAFT_22228 (A0A4P9ZF14)
